Organism: Actinidia chinensis
Source: MapMan bin assignment (PLAZA 5.0)

Genes assigned to this bin (2):
- Actinidia23426
- Actinidia40226

MapMan bin: Coenzyme metabolism > chlorophyll metabolism > chlorophyll biosynthesis > divinyl chlorophyllide-a 8-vinyl-reductase (DVR)
Identifier: 7.13.1.7
Parent bin: Coenzyme metabolism > chlorophyll metabolism > chlorophyll biosynthesis
